# Gap junction - Pogona vitticeps (central bearded dragon)
KEGG pathway pvt04540
Organism: Pogona vitticeps (central bearded dragon) (Eukaryotes > Animals > Reptiles > Squamata)
Projected from a reference pathway through KEGG orthologs, so not all of it need apply to this organism.
Class: Cellular Processes > Cellular community - eukaryotes

Interactions and regulation (reference wiring, genes placed by orthology):
- LPAR1/110075502 [LPAR1] is linked to 1-Acyl-sn-glycerol 3-phosphate (relation type not given).
- LPAR1/110075502 [LPAR1] activates GNAI2/GNAI1/GNAI3.
- GNAI2/GNAI1/GNAI3 activates HRAS group (HRAS, KRAS, NRAS, 110078528 [KRAS]).
- HRAS group activates RAF1.
- RAF1 activates MAP2K1/MAP2K2.
- MAP2K1/MAP2K2 activates MAPK3/MAPK1.
- MAPK3/MAPK1 inhibits GJA1/GJD2/110075610 [GJD2] by phosphorylation.
- GJA1/GJD2/110075610 [GJD2] binds GJA1/GJD2/110075610 [GJD2] and TJP1.
- GJA1 binds GJA1.
- EGF group (EGF, PDGFA, PDGFB, PDGFC, PDGFD) activates EGFR/PDGFRA/PDGFRB.
- EGFR/PDGFRA/PDGFRB activates GRB2 and SRC.
- GRB2 activates SOS1/SOS2.
- SOS1/SOS2 activates HRAS group.
- SRC activates MAP3K2.
- SRC acts indirectly on GJA1/GJD2/110075610 [GJD2].
- MAP3K2 activates MAP2K5.
- MAP2K5 activates MAPK7.
- MAPK7 inhibits GJA1/GJD2/110075610 [GJD2] by phosphorylation.
- CSNK1D activates GJA1 by phosphorylation.
- GJA1 binds TUBA8 group (TUBA8, TUBA4A, TUBAL3, 110070395 [TUBA], 110070601 [TUBA], 110073375 [TUBA], 110073656 [TUBA], 110073662 [TUBA], 110078208 [TUBA], 110083393 [TUBA]) and TUBB3 group (TUBB3, TUBB6, TUBB1, TUBB4B, TUBB, TUBB4A, 110077085 [TUBB], 110077097 [TUBB]).
- ADRB1 is linked to L-Noradrenaline (relation type not given).
- ADRB1 activates GNAS.
- GNAS activates ADCY1 group (ADCY1, ADCY2, ADCY3, ADCY4, ADCY5, ADCY6, ADCY7, ADCY8, ADCY9).
- ADCY1 group is linked to PRKACB/PRKACA via 3',5'-Cyclic AMP.
- PRKACB/PRKACA acts indirectly on GJA1/GJD2/110075610 [GJD2].
- CDK1 inhibits GJA1/GJD2/110075610 [GJD2] by phosphorylation.
- DRD1 is linked to Dopamine (relation type not given).
- DRD1 activates GNAS.
- DRD2 is linked to Dopamine (relation type not given).
- DRD2 activates GNAI2/GNAI1/GNAI3.
- GNAI2/GNAI1/GNAI3 inhibits ADCY1 group.
- HTR2C/HTR2B/HTR2A is linked to Serotonin (relation type not given).
- HTR2C/HTR2B/HTR2A activates GNA11/110076012 [GNAQ].
- GNA11/110076012 [GNAQ] activates PLCB2 group (PLCB2, PLCB3, PLCB4, PLCB1).
- PLCB2 group is linked to PRKCA/PRKCB/PRKCG via Diacylglycerol.
- PLCB2 group is linked to ITPR1/ITPR2/ITPR3 via D-myo-Inositol 1,4,5-trisphosphate.
- PRKCA/PRKCB/PRKCG acts indirectly on GJA1/GJD2/110075610 [GJD2].
- ITPR1/ITPR2/ITPR3 is linked to PRKCA/PRKCB/PRKCG via Calcium cation.
- GRM1/GRM5 is linked to L-Glutamate (relation type not given).
- GRM1/GRM5 activates GNA11/110076012 [GNAQ].
- GUCY1A1 group (GUCY1A1, GUCY1A2, GUCY1B1, 110070583 [GUCY1B]) is linked to PRKG2/110087006 [PRKG2] via 3',5'-Cyclic GMP.
- GUCY1A1 group is linked to Nitric oxide (relation type not given).
- PRKG2/110087006 [PRKG2] acts indirectly on GJA1/GJD2/110075610 [GJD2].

Genes:
- CDK1 (110090865): cyclin-dependent kinase 1 [K02087; EC 2.7.11.22, 2.7.11.23]
- PRKCA (110088714): protein kinase C alpha type isoform X1 [K02677; EC 2.7.11.13]
- HRAS (110074175): GTPase HRas [K02833]
- SOS1 (110079544): son of sevenless homolog 1 [K03099]
- SOS2 (110089155): son of sevenless homolog 2 [K03099]
- ADRB1 (110071978): beta-1 adrenergic receptor [K04141]
- DRD1 (110086003): D(1A) dopamine receptor [K04144]
- DRD2 (110078819): D(2) dopamine receptor isoform X1 [K04145]
- HTR2C (110080131): 5-hydroxytryptamine receptor 2C isoform X1 [K04157]
- HTR2B (110088746): 5-hydroxytryptamine receptor 2B [K04157]
- HTR2A (110090936): 5-hydroxytryptamine receptor 2A [K04157]
- 110075502: lysophosphatidic acid receptor 1-like [K04289]
- LPAR1 (110077739): lysophosphatidic acid receptor 1 [K04289]
- PRKACB (110079750): cAMP-dependent protein kinase catalytic subunit beta isoform X1 [K04345; EC 2.7.11.11]
- PRKACA (110082676): cAMP-dependent protein kinase catalytic subunit alpha isoform X1 [K04345; EC 2.7.11.11]
- EGF (110087292): LOW QUALITY PROTEIN: pro-epidermal growth factor [K04357]
- PDGFA (110090337): platelet-derived growth factor subunit A [K04359]
- EGFR (110081594): epidermal growth factor receptor [K04361; EC 2.7.10.1]
- PDGFRA (110078407): LOW QUALITY PROTEIN: platelet-derived growth factor receptor alpha [K04363; EC 2.7.10.1]
- GRB2 (110085805): growth factor receptor-bound protein 2 [K04364]
- RAF1 (110083799): RAF proto-oncogene serine/threonine-protein kinase isoform X1 [K04366; EC 2.7.11.1]
- MAP2K1 (110085468): dual specificity mitogen-activated protein kinase kinase 1 [K04368; EC 2.7.12.2]
- MAP2K2 (110072466): dual specificity mitogen-activated protein kinase kinase 2 [K04369; EC 2.7.12.2]
- MAPK3 (110081803): mitogen-activated protein kinase 3 [K04371; EC 2.7.11.24]
- MAPK1 (110088651): mitogen-activated protein kinase 1 [K04371; EC 2.7.11.24]
- MAP3K2 (110085271): mitogen-activated protein kinase kinase kinase 2 [K04420; EC 2.7.11.25]
- MAP2K5 (110087994): dual specificity mitogen-activated protein kinase kinase 5 [K04463; EC 2.7.12.2]
- MAPK7 (110086378): mitogen-activated protein kinase 7 [K04464; EC 2.7.11.24]
- GRM1 (110088369): metabotropic glutamate receptor 1 isoform X1 [K04603]
- GRM5 (110088579): metabotropic glutamate receptor 5 [K04604]
- GNAI2 (110076779): guanine nucleotide-binding protein G(i) subunit alpha-2 [K04630]
- GNAI1 (110077193): guanine nucleotide-binding protein G(i) subunit alpha-1 [K04630]
- GNAI3 (110085272): guanine nucleotide-binding protein G(k) subunit alpha isoform X1 [K04630]
- GNAS (110084741): guanine nucleotide-binding protein G(s) subunit alpha isoform X1 [K04632]
- 110076012: guanine nucleotide-binding protein G(q) subunit alpha [K04634]
- GNA11 (110079229): guanine nucleotide-binding protein subunit alpha-11 [K04635]
- ITPR1 (110088203): inositol 1,4,5-trisphosphate receptor type 1 isoform X1 [K04958]
- ITPR2 (110081241): inositol 1,4,5-trisphosphate receptor type 2 isoform X1 [K04959]
- ITPR3 (110080162): inositol 1,4,5-trisphosphate receptor type 3 isoform X1 [K04960]
- PDGFRB (110086089): platelet-derived growth factor receptor beta [K05089; EC 2.7.10.1]
- PDGFC (110072781): platelet-derived growth factor C isoform X1 [K05450]
- PDGFD (110091114): platelet-derived growth factor D [K05450]
- TJP1 (110074496): tight junction protein ZO-1 isoform X1 [K05701]
- SRC (110076767): proto-oncogene tyrosine-protein kinase Src isoform X1 [K05704; EC 2.7.10.2]
- PLCB2 (110080121): 1-phosphatidylinositol 4,5-bisphosphate phosphodiesterase beta-2 isoform X1 [K05858; EC 3.1.4.11]
- PLCB3 (110083359): LOW QUALITY PROTEIN: 1-phosphatidylinositol 4,5-bisphosphate phosphodiesterase beta-3 [K05858; EC 3.1.4.11]
- PLCB4 (110087369): 1-phosphatidylinositol 4,5-bisphosphate phosphodiesterase beta-4 isoform X1 [K05858; EC 3.1.4.11]
- PLCB1 (110087370): 1-phosphatidylinositol 4,5-bisphosphate phosphodiesterase beta-1 isoform X1 [K05858; EC 3.1.4.11]
- GJA1 (110079210): gap junction alpha-1 protein [K07372]
- 110075610: gap junction delta-2 protein-like [K07373]
- GJD2 (110076858): gap junction delta-2 protein [K07373]
- TUBA8 (110070394): tubulin alpha-8 chain isoform X1 [K07374]
- 110070395: tubulin alpha-4 chain-like [K07374]
- 110070601: tubulin alpha-3 chain-like [K07374]
- 110073375: tubulin alpha-8 chain [K07374]
- 110073656: tubulin alpha-1B chain [K07374]
- 110073662: tubulin alpha-1A chain [K07374]
- TUBA4A (110078182): tubulin alpha-4A chain [K07374]
- 110078208: tubulin alpha-1D chain [K07374]
- 110083393: tubulin alpha-3 chain isoform X1 [K07374]
- TUBAL3 (110089545): tubulin alpha chain-like 3 [K07374]
- TUBB3 (110076339): tubulin beta-3 chain [K07375]
- 110077085: tubulin beta-2 chain [K07375]
- 110077097: tubulin beta-1 chain [K07375]
- TUBB6 (110078902): tubulin beta-6 chain isoform X1 [K07375]
- TUBB1 (110084740): tubulin beta-1 chain [K07375]
- TUBB4B (110087476): tubulin beta-4B chain [K07375]
- TUBB (110090161): tubulin beta chain [K07375]
- TUBB4A (110091302): tubulin beta-4B chain-like [K07375]
- 110078528: GTPase HRas-like [K07827]
- KRAS (110082993): GTPase KRas isoform X1 [K07827]
- NRAS (110072322): GTPase NRas isoform X1 [K07828]
- ADCY1 (110091617): adenylate cyclase type 1 [K08041; EC 4.6.1.1]
- ADCY2 (110089596): adenylate cyclase type 2 isoform X1 [K08042; EC 4.6.1.1]
- ADCY3 (110089954): adenylate cyclase type 3 [K08043; EC 4.6.1.1]
- ADCY4 (110091692): adenylate cyclase type 4 isoform X1 [K08044; EC 4.6.1.1]
- ADCY5 (110083012): adenylate cyclase type 5 [K08045; EC 4.6.1.1]
- ADCY6 (110074939): adenylate cyclase type 6 [K08046; EC 4.6.1.1]
- ADCY7 (110086573): LOW QUALITY PROTEIN: adenylate cyclase type 7 [K08047; EC 4.6.1.1]
- ADCY8 (110090751): adenylate cyclase type 8 [K08048; EC 4.6.1.1]
- ADCY9 (110089110): adenylate cyclase type 9 [K08049; EC 4.6.1.1]
- CSNK1D (110090869): casein kinase I isoform X1 [K08959; EC 2.7.11.1]
- GUCY1A1 (110072775): guanylate cyclase soluble subunit alpha-3 [K12318; EC 4.6.1.2]
- GUCY1A2 (110084083): guanylate cyclase soluble subunit alpha-2 [K12318; EC 4.6.1.2]
- 110070583: guanylate cyclase soluble subunit beta-2-like [K12319; EC 4.6.1.2]
- GUCY1B1 (110072778): guanylate cyclase soluble subunit beta-1 [K12319; EC 4.6.1.2]
- PDGFB (110075932): platelet-derived growth factor subunit B isoform X1 [K17386]
- PRKG2 (110084111): cGMP-dependent protein kinase 2 [K19477; EC 2.7.11.12]
- 110087006: cGMP-dependent protein kinase 1-like [K19477; EC 2.7.11.12]
- PRKCB (110085019): protein kinase C beta type [K19662; EC 2.7.11.13]
- PRKCG (110078510): protein kinase C gamma type [K19663; EC 2.7.11.13]
